Purine nucleoside salvage in Musca domestica

Class: Purine metabolism. Proteins placed by automatic annotation (unreviewed entries).

Member: purine-nucleoside phosphorylase (EC 2.4.2.1). Genes: T1PEF0
  guanosine + phosphate = alpha-D-ribose 1-phosphate + guanine [RHEA:13233]
  inosine + phosphate = alpha-D-ribose 1-phosphate + hypoxanthine [RHEA:27646]
  2'-deoxyinosine + phosphate = 2-deoxy-alpha-D-ribose 1-phosphate + hypoxanthine [RHEA:27750]
  2'-deoxyguanosine + phosphate = 2-deoxy-alpha-D-ribose 1-phosphate + guanine [RHEA:27738]
